MapMan bin: Chromatin organisation > DNA methylation > RNA-directed DNA methylation (RdDM) pathway > methyl-DNA-binding factor (SUVH2/9)
Species: Digitaria exilis
Database: MapMan bin assignment (PLAZA 5.0)
Identifier: 12.5.1.1
Parent bin: Chromatin organisation > DNA methylation > RNA-directed DNA methylation (RdDM) pathway

Genes assigned to this bin (3):
- Dexi6B01G0020650
- Dexi2B01G0010330
- Dexi6A01G0021640
